IgSF CAM signaling - Prosopis cineraria
KEGG pathway pcin04517
Organism: Prosopis cineraria (Eukaryotes > Plants > Eudicots > Pea family)
Genes are placed on KEGG's reference pathway by orthology. The organism may not use every step.

Genes
- 129305992: shaggy-related protein kinase kappa isoform X1 [K03083; EC 2.7.11.26]
- 129308627: mitogen-activated protein kinase kinase 6 isoform X1 [K04368; EC 2.7.12.2]
- 129314996: mitogen-activated protein kinase homolog NTF6-like [K04371; EC 2.7.11.24]
- 129285899: rac-like GTP-binding protein RAC13 [K04392]
- 129293414: rac-like GTP-binding protein ARAC7 [K04392]
- 129293722: rac-like GTP-binding protein RAC1 [K04392]
- 129300706: rac-like GTP-binding protein RAC2 [K04392]
- 129306104: rac-like GTP-binding protein RAC13 [K04392]
- 129311195: rac-like GTP-binding protein RHO1 isoform X1 [K04392]
- 129313584: rac-like GTP-binding protein RAC2 [K04392]
- 129315532: rac-like GTP-binding protein RAC2 [K04392]
- 129317807: rac-like GTP-binding protein RAC1 [K04392]
- 129320169: rac-like GTP-binding protein ARAC8 isoform X1 [K04392]
- 129321486: rac-like GTP-binding protein ARAC7 [K04392]
- 129321879: rac-like GTP-binding protein RHO1 [K04392]
- 129290621: actin-related protein 2/3 complex subunit 5A-like [K05754]
- 129297890: actin-related protein 2/3 complex subunit 5A-like [K05754]
- 129285264: actin-related protein 2/3 complex subunit 4 isoform X1 [K05755]
- 129310172: actin-related protein 2/3 complex subunit 4-like isoform X1 [K05755]
- 129320636: actin-related protein 2/3 complex subunit 3 [K05756]
- 129303621: actin-related protein 2/3 complex subunit 1B-like isoform X1 [K05757]
- 129317166: actin-related protein 2/3 complex subunit 1A-like isoform X1 [K05757]
- 129318623: actin-related protein 2/3 complex subunit 2A-like isoform X1 [K05758]
- 129319437: LOW QUALITY PROTEIN: actin-related protein 2/3 complex subunit 2B [K05758]
- 129300515: uncharacterized protein LOC129300515 [K06085]
- 129309438: uncharacterized protein LOC129309438 [K06085]
- 129320671: uncharacterized protein LOC129320671 [K06085]
- 129292950: 3-phosphoinositide-dependent protein kinase 2-like [K06276; EC 2.7.11.1]
- 129313573: 3-phosphoinositide-dependent protein kinase 2-like isoform X1 [K06276; EC 2.7.11.1]
- 129293965: LOW QUALITY PROTEIN: tubulin alpha chain [K07374]
- 129299932: tubulin alpha-5 chain-like [K07374]
- 129300802: tubulin alpha chain [K07374]
- 129305714: tubulin alpha chain [K07374]
- 129309788: tubulin alpha-3 chain [K07374]
- 129311976: tubulin alpha-1 chain-like [K07374]
- 129316604: tubulin alpha-5 chain-like [K07374]
- 129285200: tubulin beta chain-like [K07375]
- 129288378: tubulin beta-9 chain-like [K07375]
- 129293074: tubulin beta-1 chain [K07375]
- 129304672: tubulin beta chain [K07375]
- 129307286: tubulin beta-5 chain [K07375]
- 129318013: tubulin beta chain [K07375]
- 129319466: tubulin beta chain-like [K07375]
- 129321230: tubulin beta chain-like [K07375]
- 129288748: dynein light chain 1, cytoplasmic [K10418]
- 129290656: dynein light chain 1, cytoplasmic-like [K10418]
- 129298367: dynein light chain 1, cytoplasmic-like [K10418]
- 129310151: uncharacterized protein LOC129310151 [K10418]
- 129310171: uncharacterized protein LOC129310171 isoform X1 [K10418]
- 129311687: uncharacterized protein LOC129311687 isoform X1 [K10418]
- 129313688: uncharacterized protein LOC129313688 [K10418]
- 129316882: dynein 8 kDa light chain, flagellar outer arm [K10418]
- 129298635: actin-related protein 2-like [K17260]
- 129318930: actin-related protein 2 isoform X1 [K17260]
- 129309105: actin-related protein 3 [K18584]
